Organism: Eragrostis curvula
Source: MapMan bin assignment (PLAZA 5.0)

Magnesium dechelatase (2):
EJB05_43664, EJB05_40306

Pheophytin pheophorbide hydrolase (2):
EJB05_44221, EJB05_44218

Pheophorbide a oxygenase (1):
EJB05_08032

Red catabolite reductase (6):
EJB05_05789, EJB05_22544, EJB05_05803, EJB05_22535, EJB05_22536, EJB05_22545

MapMan bin: Coenzyme metabolism > chlorophyll metabolism > chlorophyll catabolism > PAO-phyllobilin pathway
Identifier: 7.13.2.5
Parent bin: Coenzyme metabolism > chlorophyll metabolism > chlorophyll catabolism
Child terms with annotated genes: Coenzyme metabolism > chlorophyll metabolism > chlorophyll catabolism > PAO-phyllobilin pathway > magnesium dechelatase (SGR) (2); Coenzyme metabolism > chlorophyll metabolism > chlorophyll catabolism > PAO-phyllobilin pathway > pheophytin pheophorbide hydrolase (PPH) (2); Coenzyme metabolism > chlorophyll metabolism > chlorophyll catabolism > PAO-phyllobilin pathway > pheophorbide a oxygenase (PAO) (1); Coenzyme metabolism > chlorophyll metabolism > chlorophyll catabolism > PAO-phyllobilin pathway > red chlorophyll catabolite reductase (RCCR) (6)
